FoF1-type ATP synthase in Croceibacter atlanticus HTCC2559

Genome GCF_000196315.1 (Bacteroidota); 8 of 12 orthologous groups present.

- AtpA, FoF1-type ATP synthase, alpha subunit (COG0056; EC 7.1.2.2): CA2559_RS03075 (WP_013186378.1, 524 aa)
  ATP + H2O + 4 H(+)(in) = ADP + phosphate + 5 H(+)(out)
- AtpD, FoF1-type ATP synthase, beta subunit (COG0055; EC 7.1.2.2): CA2559_RS01430 (WP_013186049.1, 501 aa)
  ATP + H2O + 4 H(+)(in) = ADP + phosphate + 5 H(+)(out)
- AtpG, FoF1-type ATP synthase, gamma subunit (COG0224; EC 7.1.2.2): CA2559_RS03080 (WP_013186379.1, 289 aa)
  ATP + H2O + 4 H(+)(in) = ADP + phosphate + 5 H(+)(out)
- AtpH, FoF1-type ATP synthase, delta subunit (COG0712; EC 7.1.2.2): CA2559_RS03070 (WP_013186377.1, 184 aa)
  ATP + H2O + 4 H(+)(in) = ADP + phosphate + 5 H(+)(out)
- AtpC, FoF1-type ATP synthase, epsilon subunit (COG0355; EC 7.1.2.2): CA2559_RS01425 (WP_013186048.1, 92 aa)
  ATP + H2O + 4 H(+)(in) = ADP + phosphate + 5 H(+)(out)
- AtpB, FoF1-type ATP synthase, membrane subunit a (COG0356; EC 7.1.2.2): CA2559_RS03055 (WP_013186374.1, 361 aa)
  ATP + H2O + 4 H(+)(in) = ADP + phosphate + 5 H(+)(out)
- AtpF, FoF1-type ATP synthase, membrane subunit b or b' (COG0711; EC 7.1.2.2): CA2559_RS03065 (WP_013186376.1, 164 aa)
  ATP + H2O + 4 H(+)(in) = ADP + phosphate + 5 H(+)(out)
- AtpE, FoF1-type ATP synthase, membrane subunit c/Archaeal/vacuolar-type H+-ATPase, subunit K (COG0636; EC 7.1.2.2): CA2559_RS03060 (WP_013186375.1, 67 aa)
  ATP + H2O + 4 H(+)(in) = ADP + phosphate + 5 H(+)(out)
Not found in this genome: AtpI (COG3312), AtpZ (COG5336), Atp1 (COG5756), AtpR (COG5757)
